L-leucine biosynthesis in Deinococcus peraridilitoris DSM 19664

Class: Amino-acid biosynthesis. Proteins placed by automatic annotation (unreviewed entries).

Sub-pathway: L-leucine from 3-methyl-2-oxobutanoate
Step 1 of 4: 2-isopropylmalate synthase (EC 2.3.3.13). Genes: leuA (Deipe_0016, K9ZVK6)
  3-methyl-2-oxobutanoate + acetyl-CoA + H2O = (2S)-2-isopropylmalate + CoA + H(+) [RHEA:21524]
Step 2 of 4: 3-isopropylmalate dehydratase (EC 4.2.1.33). Genes: leuD (Deipe_0011, K9ZVK4), leuC (Deipe_0010, K9ZXK7), leuC (Deipe_2764, L0A2W6), leuD (Deipe_2762, L0A312)
  (2R,3S)-3-isopropylmalate = (2S)-2-isopropylmalate [RHEA:32287]
Step 3 of 4: 3-isopropylmalate dehydrogenase (EC 1.1.1.85). Genes: leuB (Deipe_0012, K9ZWT4)
  (2R,3S)-3-isopropylmalate + NAD(+) = 4-methyl-2-oxopentanoate + CO2 + NADH [RHEA:32271]
Step 4 of 4: branched-chain-amino-acid transaminase (EC 2.6.1.42). Genes: ilvE (Deipe_3280, L0A4F3)
  L-isoleucine + 2-oxoglutarate = (S)-3-methyl-2-oxopentanoate + L-glutamate [RHEA:24801]
  L-valine + 2-oxoglutarate = 3-methyl-2-oxobutanoate + L-glutamate [RHEA:24813]
  L-leucine + 2-oxoglutarate = 4-methyl-2-oxopentanoate + L-glutamate [RHEA:18321]
